glycine biosynthesis II in Fistulifera solaris
Subsystem of phaeogem Fistulifera solaris, a genome-scale metabolic model of Fistulifera solaris. It holds 3 reactions and 13 genes.

1. glycine dehydrogenase (GCVP-RXN)
   glycine + a [glycine-cleavage complex H protein] N6-[(R)-lipoyl]-L-lysine + H+ <=> a [glycine-cleavage complex H protein] N6-aminomethyldihydrolipoyl-L-lysine + CO2  (cytosol)
   Genes: (FisN_7Lh243 and FisN_7Hh243) or (FisN_12Lh232 and FisN_12Hh232) or (FisN_21Lh175 and FisN_21Hh175)

2. aminomethyltransferase (GCVT-RXN)
   a [glycine-cleavage complex H protein] N6-aminomethyldihydrolipoyl-L-lysine + a tetrahydrofolate <=> a [glycine-cleavage complex H protein] N6-dihydrolipoyl-L-lysine + a 5,10-methylenetetrahydrofolate + ammonium  (cytosol)
   Genes: (FisN_20Hh014 and FisN_20Lh014) or (FisN_5Lh467 and FisN_5Hh467) or (FisN_1Hh144)

3. dihydrolipoamide dehydrogenase (RXN-8629)
   a [glycine-cleavage complex H protein] N6-dihydrolipoyl-L-lysine + NAD+ <=> a [glycine-cleavage complex H protein] N6-[(R)-lipoyl]-L-lysine + NADH + H+  (cytosol)
   Genes: (FisN_21Lh175 and FisN_21Hh175) or (FisN_8Hh113 and FisN_8Lh113)

Genes: FisN_7Lh243, FisN_7Hh243, FisN_12Lh232, FisN_12Hh232, FisN_21Lh175, FisN_21Hh175, FisN_20Hh014, FisN_20Lh014, FisN_5Lh467, FisN_5Hh467, FisN_1Hh144, FisN_8Hh113, FisN_8Lh113